Organism: Magnolia biondii
Source: MapMan bin assignment (PLAZA 5.0)

Component PYL/RCAR (5):
MBI06_g05045_MAGBIO, MBI15_g15667_MAGBIO, MBI01_g02260_MAGBIO, MBI04_g22927_MAGBIO, MBI07_g09573_MAGBIO

MapMan bin: Phytohormone action > abscisic acid > perception and signalling > receptor activities > cytoplasm-localized receptor complex
Identifier: 11.1.2.1.1
Parent bin: Phytohormone action > abscisic acid > perception and signalling > receptor activities
Child terms with annotated genes: Phytohormone action > abscisic acid > perception and signalling > receptor activities > cytoplasm-localized receptor complex > receptor component PYL/RCAR (5)
